Organism: Candidatus Xianfuyuplasma coldseepsis. Proteins placed by automatic annotation (unreviewed entries).

Sub-pathway: phenylpyruvate from prephenate
Step 1 of 1: prephenate dehydratase (EC 4.2.1.51). Genes: G4Z02_07950 (A0A7L7KV86)
  prephenate + H(+) = 3-phenylpyruvate + CO2 + H2O [RHEA:21648]

Pathway: L-phenylalanine biosynthesis (amino-acid biosynthesis) in Candidatus Xianfuyuplasma coldseepsis.
